Organism: Halostagnicola kamekurae. Proteins placed by automatic annotation (unreviewed entries).

Other members. Genes: SAMN04488556_2501 (A0A1I6S8Z3)

Pathway: dimethylallyl diphosphate biosynthesis (isoprenoid biosynthesis) in Halostagnicola kamekurae.
